Type III interferon signaling
Gallus gallus pathway, WikiPathways WP2113
This pathway was inferred from Homo sapiens pathway WP2113.gpml (WP2113_r137744) with a 91.0% conversion rate.
Classified as: interleukin-29 signaling pathway; interleukin-28B signaling pathway; interleukin-28A signaling pathway; Jak-Stat signaling pathway

The type III interferon group consists of three IFN-λ (lambda) genes encoding molecules called IFN-λ1, IFN-λ2 and IFN-λ3 (also called IL29, IL28A and IL28B respectively). These IFNs signal through a receptor complex consisting of IL10R2 (also called CRF2-4) and IFNLR1 (also called CRF2-12).

Proteins on this pathway have targeted assays available via the CPTAC Assay Portal.

How the pathway is wired (the order is not curated; it follows the arrows of the diagram):
1. IL28A binds IL10RB:TYK2:JAK1:IL28RA complex
2. IL10RB:TYK2:JAK1:IL28RA complex is converted to 2xSTAT1 complex
3. IL10RB:TYK2:JAK1:IL28RA complex leads to STAT2:IRF9:STAT1 complex
4. STAT2:IRF9:STAT1 complex leads to GAS
5. STAT2:IRF9:STAT1 complex leads to ISRE
6. IL28B binds IL10RB:TYK2:JAK1:IL28RA complex
7. IL29 binds IL10RB:TYK2:JAK1:IL28RA complex

Members (9): IL10RB, STAT2, TYK2, IL28B, IL29, JAK1, STAT1, IL28A, IL28RA

Diagram labels: ISGF3 complex